A KEGG organism pathway
Organism: Deefgea piscis (Prokaryotes > Bacteria > Betaproteobacteria > Deefgea)
Derived from the reference map by orthology, which does not show that the pathway is active here.

Reactions:
* L-Asparagine => L-Aspartate. L-Asparagine + H2O <=> L-Aspartate + Ammonia (R00485, EC 3.5.1.1). Catalysed by L-asparaginase: HQN60_10085.
* Glycine <=> L-Serine. 5,10-Methylenetetrahydrofolate + Glycine + H2O <=> Tetrahydrofolate + L-Serine (R00945, EC 2.1.2.1). Catalysed by glycine hydroxymethyltransferase: HQN60_13355.

This pathway is Cyanoamino acid metabolism - Deefgea piscis.
KEGG pathway dee00460
Class: Metabolism > Metabolism of other amino acids
